One subsystem of EMBL GEMs Deinococcus geothermalis DSM 11300, a genome-scale metabolic model of Deinococcus geothermalis DSM 11300: 10 reactions and 11 genes.
The model file names no subsystems; reactions are grouped by the subsystem or pathway that their identifiers have in BiGG, VMH, KEGG or MetaCyc, so a group may be only a fragment of its pathway.

1. Aspartate kinase, EC 2.7.2.4
   L-Aspartate + ATP ⇌ 4-Phospho-L-aspartate + ADP  (cytosol)
   Genes: WP_011530261.1

2. Aspartate-semialdehyde dehydrogenase, EC 1.2.1.11
   L-Aspartate 4-semialdehyde + NADP+ + Phosphate ⇌ 4-Phospho-L-aspartate + H+ + NADPH  (cytosol)
   Genes: WP_011530908.1

3. L-allo-threonine dehydrogenase, EC 1.1.1.381
   L-Allo-threonine + NADP+ ⇌ L-2-Amino-3-oxobutanoate + H+ + NADPH  (cytosol)
   Genes: WP_011529604.1

4. Diaminopimelate decarboxylase, EC 4.1.1.20
   Meso-2,6-Diaminoheptanedioate + H+ → CO2 + L-Lysine  (cytosol)
   Genes: WP_011529933.1

5. Homoserine dehydrogenase (NADPH), EC 1.1.1.3
   L-Homoserine + NADP+ ⇌ L-Aspartate 4-semialdehyde + H+ + NADPH  (cytosol)
   Genes: WP_011529754.1

6. Homoserine kinase, EC 2.7.1.39
   ATP + L-Homoserine → ADP + H+ + O-Phospho-L-homoserine  (cytosol)
   Genes: WP_011526076.1 or WP_011531368.1

7. Threonine synthase, EC 4.2.3.1
   H2O + O-Phospho-L-homoserine → Phosphate + L-Threonine  (cytosol)
   Genes: WP_011531367.1

8. Succinyl-diaminopimelate desuccinylase, EC 3.5.1.18
   H2O + N-Succinyl-LL-2,6-diaminoheptanedioate → LL-2,6-Diaminoheptanedioate + Succinate  (cytosol)
   Genes: WP_011530522.1

9. Succinyldiaminopimelate transaminase, EC 2.6.1.17
   2-Oxoglutarate + N-Succinyl-LL-2,6-diaminoheptanedioate ⇌ L-Glutamate + N-Succinyl-2-L-amino-6-oxoheptanedioate  (cytosol)
   Genes: WP_011530884.1 or WP_011531189.1

10. Tetrahydrodipicolinate succinylase, EC 2.3.1.117
   H2O + Succinyl-CoA + 2,3,4,5-Tetrahydrodipicolinate → CoA + N-Succinyl-2-L-amino-6-oxoheptanedioate  (cytosol)

Genes: WP_011530908.1, WP_011530261.1, WP_011529604.1, WP_011529933.1, WP_011529754.1, WP_011526076.1, WP_011531368.1, WP_011530522.1, WP_011530884.1, WP_011531189.1, WP_011531367.1

Subsystem: Threonine and Lysine Metabolism